beta-Lactam resistance - Brucella suis 1330
KEGG pathway bms01501
Organism: Brucella suis 1330 (Prokaryotes > Bacteria > Alphaproteobacteria > Brucella)
Derived from the reference map by orthology, which does not show that the pathway is active here.
Class: Human Diseases > Drug resistance: antimicrobial

The beta-lactam antibiotics are the most widely used group of antibiotics, which exert their effect by interfering with the structural crosslinking of peptidoglycans in bacterial cell walls. Over the past decades, a rapid increase in the number of beta-lactam-resistant clinical isolates is observed. Bacterial resistance to beta-lactam antibiotics can be achieved by any of the following strategies: producing inactivating enzymes called beta-lactamases, altering the beta-lactam targets of penicillin-binding proteins (PBPs), reducing transport of beta-lactams into the periplasmic space via changes in porins, and using the mechanisms for exclusion of beta-lactams by way of efflux pumps. Resistance may result from intrinsic properties of organisms, through gene mutations, and through plasmid- and transposon-specified genes.

[Interactions and regulation (reference wiring, genes placed by orthology)]
- beta-Lactam antibiotics inhibits BR0117 [mrcA]/BR0583 [mrcA]/BR0916 [mrcA], BR1437 [ftsI] and the complex of BR0277 [acrB] group (BR0277 [acrB], BR0292 [acrB], BR1088 [acrB], BRA0334 [acrB]) + BR0276 [acrA] group (BR0276 [acrA], BR0291 [acrA], BR1089 [acrA], BRA0335 [acrA]) + BR0945 [tolC].
- beta-Lactam antibiotics indirectly activates BRA0537 [oppA] group (BRA0537 [oppA], BRA0538 [oppA], BRA0536 [oppB], BRA0535 [oppC], BRA0534 [oppF]).
- BRA0537 [oppA] group indirectly activates BR0879 [nagZ].

[Genes]
- BR0879: glycosyl hydrolase, family 3 [K01207; EC 3.2.1.52]
- BRA0537: oligopeptide ABC transporter, periplasmic oligopeptide-binding protein [K15580]
- BRA0538: oligopeptide ABC transporter, periplasmic oligopeptide-binding protein [K15580]
- BRA0536: oligopeptide ABC transporter, permease protein [K15581]
- BRA0535: oligopeptide ABC transporter, permease protein [K15582]
- BRA0534: ABC transporter, ATP-binding protein [K10823, K15583]
- BR0276: transporter, putative [K03585]
- BR0291: HlyD family secretion protein [K03585]
- BR1089: conserved hypothetical protein [K03585]
- BRA0335: HlyD family secretion protein [K03585]
- BR0277: AcrB/AcrD/AcrF multidrug efflux protein [K18138]
- BR0292: hydrophobe/amphiphile efflux-1 family protein [K18138]
- BR1088: AcrB/AcrD/AcrF multidrug efflux protein [K18138]
- BRA0334: hydrophobe/amphiphile efflux-1 family protein [K18138]
- BR0945: outer membrane efflux family protein [K12340]
- BR0117: penicillin-binding protein, 1A family [K05366; EC 2.4.99.28, 3.4.16.4]
- BR0583: penicillin-binding protein, 1A family [K05366; EC 2.4.99.28, 3.4.16.4]
- BR0916: penicillin-binding protein 1A, putative [K05366; EC 2.4.99.28, 3.4.16.4]
- BR1437: penicillin-binding protein [K03587; EC 3.4.16.4]
